Coenzyme F420 biosynthesis in Solihabitans fulvus

Class: Cofactor biosynthesis. Proteins placed by automatic annotation (unreviewed entries).

Member: phosphoenolpyruvate guanylyltransferase (EC 2.7.7.105). Genes: cofC (F0L68_32515, A0A5B2WSK0)
  phosphoenolpyruvate + GTP + H(+) = enolpyruvoyl-2-diphospho-5'-guanosine + diphosphate [RHEA:30519]
